Pathway: Novobiocin biosynthesis - Staphylococcus pasteuri
KEGG pathway spas00401
Organism: Staphylococcus pasteuri (Prokaryotes > Bacteria > Bacilli > Staphylococcus)
Derived from the reference map by orthology, which does not show that the pathway is active here.
Class: Metabolism > Biosynthesis of other secondary metabolites

[Reactions]
* L-Tyrosine <=> 3-(4-Hydroxyphenyl)pyruvate. L-Tyrosine + 2-Oxoglutarate <=> 3-(4-Hydroxyphenyl)pyruvate + L-Glutamate (R00734, EC 2.6.1.9). Catalysed by histidinol-phosphate aminotransferase: STP1_1810.
* Prephenate => 3-(4-Hydroxyphenyl)pyruvate. Prephenate + NAD+ <=> 3-(4-Hydroxyphenyl)pyruvate + CO2 + NADH + H+ (R01728, EC 1.3.1.12). Catalysed by prephenate dehydrogenase: STP1_2394.
